MapMan bin: Solute transport > carrier-mediated transport > manganese/calcium cation transporter (BICAT)
Species: Salvia bowleyana
Database: MapMan bin assignment (PLAZA 5.0)
Identifier: 24.2.20
Parent bin: Solute transport > carrier-mediated transport

Genes assigned to this bin (2):
- SalBow1G6469
- SalBow8G1991
